Carbon fixation pathways in prokaryotes in Photorhabdus asymbiotica subsp. asymbiotica (strain ATCC 43949 / 3105-77)
Subsystem of Path2Models BMID000000140447, a genome-scale metabolic model of Photorhabdus asymbiotica subsp. asymbiotica (strain ATCC 43949 / 3105-77). It holds 28 reactions and 65 genes.
The model assigns no subsystems; reactions are grouped by the KEGG pathway of their KEGG reaction, so a group may be only a fragment of its pathway. Arrows are two-way because the pipeline did not curate directions.

1. Succinate:CoA ligase (ADP-forming) (MNXR4958_i), EC 6.2.1.4, 6.2.1.5
   ADP + phosphate + succinyl-CoA(5-) <-> CoA + succinate(2-) + ATP  (intracellular)
   Genes: PAU_02971 or PAU_02972

2. Succinate:(acceptor) oxidoreductase (MNXR55430_i), EC 1.3.5.1, 1.3.99.1
   H(+) + succinate(2-) + FAD <-> H(+) + FADH2 + fumarate(2-)  (intracellular)
   Genes: PAU_02975 or PAU_02976 or PAU_02977 or PAU_02978 or PAU_03748 or PAU_03749 or PAU_03750 or PAU_03751

3. (S)-malate hydro-lyase (fumarate-forming) (MNXR2338_i), EC 4.2.1.2
   H2O + fumarate(2-) <-> (S)-malate  (intracellular)
   Genes: PAU_02159 or MetaCyc_GJQ0_2232_MONOMER

4. (S)-malate:NAD+ oxidoreductase (MNXR3464_i), EC 1.1.1.299, 1.1.1.37, 1.1.1.38
   H(+) + NADH(2-) + oxaloacetate <-> NAD(+) + (S)-malate  (intracellular)
   Genes: PAU_04048 or MetaCyc_GJQ0_4179_MONOMER

5. succinyl-CoA:malate CoA-transferase (MNXR14596_i), EC 2.8.3.-
   succinyl-CoA(5-) + (S)-malate <-> (S)-malyl-CoA + succinate(2-)  (intracellular)
   Genes: PAU_02971 or PAU_02972

6. (S)-3-Hydroxybutanoyl-CoA:NAD+ oxidoreductase (MNXR2899_i), EC 1.1.1.157, 1.1.1.211, 1.1.1.35
   H(+) + NADH(2-) + acetoacetyl-CoA(4-) <-> (S)-3-hydroxybutanoyl-CoA(4-) + NAD(+)  (intracellular)
   Genes: PAU_01417 or PAU_03873 or PAU_02454

7. (S)-3-Hydroxybutanoyl-CoA hydro-lyase (MNXR1863_i), EC 4.2.1.-, 4.2.1.116, 4.2.1.17, 4.2.1.55
   H2O + crotonoyl-CoA(4-) <-> (S)-3-hydroxybutanoyl-CoA(4-)  (intracellular)
   Genes: PAU_01417 or PAU_03873

8. 5-methyltetrahydrofolate:NAD+ oxidoreductase (MNXR3644_i), EC 1.5.1.20
   H(+) + NADH(2-) + (6R)-5,10-methylenetetrahydrofolate <-> 5-methyltetrahydrofolate(2-) + NAD(+)  (intracellular)
   Genes: PAU_04242 or MetaCyc_GJQ0_4398_MONOMER

9. isocitrate hydro-lyase (cis-aconitate-forming) (MNXR30609_i), EC 4.2.1.3
   H2O + cis-aconitate(3-) <-> isocitrate(3-)  (intracellular)
   Genes: PAU_01141 or PAU_02077

10. Isocitrate:NADP+ oxidoreductase (decarboxylating) (MNXR31729_i), EC 1.1.1.42
   CO(2) + 2-oxoglutarate + NADPH <-> NADP(+) + isocitrate(3-)  (intracellular)
   Genes: PAU_01740

11. 3-hydroxypropionate:NADP+ oxidoreductase (MNXR8993_i), EC 1.1.1.-, 1.1.1.298
   H(+) + 3-oxopropanoate + NADPH <-> NADP(+) + 3-hydroxypropanoate  (intracellular)
   Genes: PAU_02186

12. 3-oxopropanoate:NADP+ oxidoreductase (CoA-malonylating) (MNXR8994_i), EC 1.2.1.-, 1.2.1.18, 1.2.1.75
   H(+) + malonyl-CoA(5-) + NADPH <-> CoA + 3-oxopropanoate + NADP(+)  (intracellular)
   Genes: PAU_02709

13. 5,10-methylenetetrahydrofolate:NADP+ oxidoreductase (MNXR3642_i), EC 1.5.1.5
   (6R)-5,10-methylenetetrahydrofolate + NADP(+) <-> (6R)-5,10-methenyltetrahydrofolate + NADPH  (intracellular)
   Genes: PAU_01002 or MetaCyc_GJQ0_1044_MONOMER

14. 5,10-Methenyltetrahydrofolate 5-hydrolase (decyclizing) (MNXR3641_i), EC 3.5.4.9, 6.3.4.3
   H2O + (6R)-5,10-methenyltetrahydrofolate <-> H(+) + 10-formyltetrahydrofolate(2-)  (intracellular)
   Genes: PAU_01002 or MetaCyc_GJQ0_1044_MONOMER

15. Formate:tetrahydrofolate ligase (ADP-forming) (MNXR2319_i), EC 3.5.4.9, 6.3.4.3
   ATP + formate + (6S)-5,6,7,8-tetrahydrofolate <-> 10-formyltetrahydrofolate(2-) + ADP + phosphate  (intracellular)
   Genes: PAU_00406 or PAU_01779 or PAU_04329 or MetaCyc_GJQ0_1044_MONOMER

16. formate:NADP+ oxidoreductase (MNXR6148_i), EC 1.2.1.2, 1.2.1.43
   formate + NADP(+) <-> CO(2) + NADPH  (intracellular)
   Genes: PAU_00742 or PAU_00743 or PAU_00744 or PAU_04390 or PAU_04391 or PAU_04392

17. phosphate:oxaloacetate carboxy-lyase (adding phosphate;phosphoenolpyruvate-forming) (MNXR4381_i), EC 4.1.1.31
   H(+) + oxaloacetate + phosphate <-> CO(2) + H2O + phosphoenolpyruvate  (intracellular)
   Genes: PAU_04239 or PAU_00083

18. pyruvate:ferredoxin 2-oxidoreductase (CoA-acetylating) (MNXR56605_i), EC 1.2.7.-, 1.2.7.1
   H(+) + CO(2) + reduced ferredoxin + acetyl-CoA(4-) <-> CoA + oxidized ferredoxin + pyruvate  (intracellular)
   Genes: PAU_01138 or PAU_01139 or PAU_01140 or PAU_02837

19. 2-oxoglutarate:ferredoxin oxidoreductase (decarboxylating) (MNXR3972_i), EC 1.2.7.3
   2 H(+) + CO(2) + 2 reduced ferredoxin + succinyl-CoA(5-) <-> CoA + 2 oxidized ferredoxin + 2-oxoglutarate  (intracellular)
   Genes: PAU_01140 or PAU_02973 or PAU_02974

20. ATP:pyruvate,water phosphotransferase (MNXR4414_i), EC 2.7.9.2
   H2O + pyruvate + ATP <-> 2 H(+) + AMP + phosphoenolpyruvate + phosphate  (intracellular)
   Genes: PAU_01902 or PAU_04011 or PAU_01920 or PAU_02458 or MetaCyc_GJQ0_1971_MONOMER or MetaCyc_GJQ0_4138_MONOMER

21. citrate hydro-lyase (cis-aconitate-forming) (MNXR443_i), EC 4.2.1.3, 4.2.1.4
   H2O + cis-aconitate(3-) <-> citrate  (intracellular)
   Genes: PAU_01141 or PAU_02077 or MetaCyc_GJQ0_2150_MONOMER or MetaCyc_GJQ0_1186_MONOMER

22. acetyl-CoA:oxaloacetate C-acetyltransferase [(pro-S)-carboxymethyl-forming, ADP-phosphorylating] (MNXR389_i), EC 2.3.3.8, 4.1.3.6
   CoA + citrate + ATP <-> acetyl-CoA(4-) + oxaloacetate + ADP + phosphate  (intracellular)
   Genes: PAU_02979

23. Acetate:CoA ligase (AMP-forming) (MNXR453_i), EC 6.2.1.1
   diphosphate(3-) + AMP + acetyl-CoA(4-) <-> CoA + acetate + ATP  (intracellular)
   Genes: PAU_00062 or MetaCyc_GJQ0_67_MONOMER or MetaCyc_GJQ0_3485_MONOMER

24. ATP:acetate phosphotransferase (MNXR390_i), EC 2.7.2.1, 2.7.2.15
   acetyl phosphate(2-) + ADP <-> acetate + ATP  (intracellular)
   Genes: PAU_01513 or MetaCyc_GJQ0_1576_MONOMER

25. Acetyl-CoA:acetyl-CoA C-acetyltransferase (MNXR341_i), EC 2.3.1.16, 2.3.1.9
   CoA + acetoacetyl-CoA(4-) <-> 2 acetyl-CoA(4-)  (intracellular)
   Genes: PAU_03772

26. acetyl-CoA:phosphate acetyltransferase (MNXR4502_i), EC 2.3.1.8
   CoA + acetyl phosphate(2-) <-> acetyl-CoA(4-) + phosphate  (intracellular)
   Genes: PAU_01512 or MetaCyc_GJQ0_1575_MONOMER

27. Acetyl-CoA:carbon-dioxide ligase (ADP-forming) (MNXR358_i), EC 6.4.1.2
   H(+) + malonyl-CoA(5-) + ADP + phosphate <-> acetyl-CoA(4-) + ATP + bicarbonate  (intracellular)
   Genes: PAU_00660 or PAU_01453 or PAU_03706 or PAU_03707 or PAU_00440

28. 3-Hydroxypropionyl-CoA hydro-lyase (MNXR4458_i), EC 4.2.1.116, 4.2.1.17
   H2O + acryloyl-CoA(4-) <-> 3-hydroxypropanoyl-CoA(4-)  (intracellular)
   Genes: PAU_01417 or PAU_03873

Genes: PAU_00062, MetaCyc_GJQ0_67_MONOMER, MetaCyc_GJQ0_3485_MONOMER, PAU_02971, PAU_02972, PAU_02159, MetaCyc_GJQ0_2232_MONOMER, PAU_01141, PAU_02077, MetaCyc_GJQ0_2150_MONOMER, MetaCyc_GJQ0_1186_MONOMER, PAU_04048, MetaCyc_GJQ0_4179_MONOMER, PAU_01417, PAU_03873, PAU_02454, PAU_03772, PAU_02186, PAU_01512, MetaCyc_GJQ0_1575_MONOMER, PAU_01513, MetaCyc_GJQ0_1576_MONOMER, PAU_01740, PAU_04239, PAU_00083, PAU_01902, PAU_04011, PAU_01920, PAU_02458, MetaCyc_GJQ0_1971_MONOMER, MetaCyc_GJQ0_4138_MONOMER, PAU_00660, PAU_01453, PAU_03706, PAU_03707, PAU_00440, PAU_02709, PAU_02975, PAU_02976, PAU_02977, PAU_02978, PAU_03748, PAU_03749, PAU_03750, PAU_03751, PAU_04242, MetaCyc_GJQ0_4398_MONOMER, PAU_01002, MetaCyc_GJQ0_1044_MONOMER, PAU_00406, PAU_01779, PAU_04329, PAU_01138, PAU_01139, PAU_01140, PAU_02837, PAU_02979, PAU_02973, PAU_02974, PAU_00742, PAU_00743, PAU_00744, PAU_04390, PAU_04391, PAU_04392